Organism: Pedosphaera parvula Ellin514. Proteins placed by automatic annotation (unreviewed entries).

Member: apolipoprotein N-acyltransferase (EC 2.3.1.269). Genes: lnt (Cflav_PD3272, B9XIY6)
  N-terminal S-1,2-diacyl-sn-glyceryl-L-cysteinyl-[lipoprotein] + a glycerophospholipid = N-acyl-S-1,2-diacyl-sn-glyceryl-L-cysteinyl-[lipoprotein] + a 2-acyl-sn-glycero-3-phospholipid + H(+) [RHEA:48228]

Pathway: lipoprotein biosynthesis (N-acyl transfer) (protein modification) in Pedosphaera parvula Ellin514.
